One subsystem of EMBL GEMs Geodermatophilus saharensis DSM 45423, a genome-scale metabolic model of Geodermatophilus saharensis DSM 45423: 5 reactions and 2 genes.
The model file names no subsystems; reactions are grouped by the subsystem or pathway that their identifiers have in BiGG, VMH, KEGG or MetaCyc, so a group may be only a fragment of its pathway.

1. DCPDPS
   Farnesyl diphosphate + 7 Isopentenyl diphosphate -> 7 Diphosphate + (E,E,E,E,E,E,E,Z,Z) Decaprenyl diphosphate  (cytosol)

2. UDPDPS2
   Isopentenyl diphosphate + (E,E,E,E,E,E,E,Z,Z) Decaprenyl diphosphate -> Diphosphate + Undecaprenyl diphosphate  (cytosol)
   Genes: WP_089402893.1

3. Decaprenyl synthase, EC 2.5.1.91
   Farnesyl diphosphate + 7 Isopentenyl diphosphate -> 7 Diphosphate + All trans Decaprenyl diphosphate  (cytosol)

4. Undecaprenyl-diphosphate synthase
   Isopentenyl diphosphate + All trans Decaprenyl diphosphate -> Diphosphate + Undecaprenyl diphosphate  (cytosol)
   Genes: WP_089402893.1

5. 2C-methyl-D-erythritol 2,4 cyclodiphosphate dehydratase
   2-C-methyl-D-erythritol 2,4-cyclodiphosphate + H+ -> 1-hydroxy-2-methyl-2-(E)-butenyl 4-diphosphate + H2O  (cytosol)
   Genes: WP_089402547.1

Genes: WP_089402547.1, WP_089402893.1

Subsystem: Polyprenyl Metabolism